phaeogem Pylaiella littoralis: chitin degradation to ethanol
Organism: Pylaiella littoralis
4 reactions and 10 genes.

- chitin + H2O => chitosan + acetate in the cytosol. chitin amidohydrolase, encoded by P_littoralis_Contig119_67_1.
- CoA + acetate + ATP <=> acetyl-CoA + diphosphate + AMP in the cytosol. Acetate:CoA ligase (AMP-forming), encoded by (P_littoralis_Contig407_21_4) or (P_littoralis_Contig75_113_1) or (P_littoralis_Contig54_175_1).
- acetyl-CoA + H2O + glyoxylate => H+ + (S)-malate + CoA in the cytosol. L-Malate glyoxylate-lyase (CoA-acetylating), encoded by P_littoralis_Contig142_126_1.
- (S)-malate + NAD+ => NADH + pyruvate + CO2 in the cytosol. (S)-Malate:NADP+ oxidoreductase(oxaloacetate-decarboxylating), encoded by (P_littoralis_Contig203_76_2) or (P_littoralis_Contig149_1_3) or (P_littoralis_Contig48_61_2) or (P_littoralis_Contig642_16_1) or (P_littoralis_Contig187_1_1).

Genes: P_littoralis_Contig203_76_2, P_littoralis_Contig149_1_3, P_littoralis_Contig48_61_2, P_littoralis_Contig642_16_1, P_littoralis_Contig187_1_1, P_littoralis_Contig407_21_4, P_littoralis_Contig75_113_1, P_littoralis_Contig54_175_1, P_littoralis_Contig119_67_1, P_littoralis_Contig142_126_1